Protein export - Aggregatimonas sangjinii
KEGG pathway asag03060
Organism: Aggregatimonas sangjinii (Prokaryotes > Bacteria > Bacteroidota > Aggregatimonas)
Genes are placed on KEGG's reference pathway by orthology. The organism may not use every step.
Class: Genetic Information Processing > Folding, sorting and degradation

The protein export is the active transport of proteins from the cytoplasm to the exterior of the cell, or to the periplasmic compartment in Gram-negative bacteria. The sec dependent pathway is the general protein export system that transports newly synthesized proteins into or across the cell membrane. The translocation channel is formed from a conserved trimeric membrane protein complex, called the Sec61/SecY complex. The twin-arginine translocation (Tat) pathway is another protein transport system that transports folded proteins in bacteria, archaea, and chloroplasts. Many Tat systems comprise three functionally different membrane proteins, TatA, TatB, and TatC, but TatA and TatE seem to have overlapping functions, with TatA having by far the more important role.

Genes
* secY (FGM00_13360): preprotein translocase subunit SecY [K03076]
* secE (FGM00_03545): preprotein translocase subunit SecE [K03073]
* secG (FGM00_00955): preprotein translocase subunit SecG [K03075]
* FGM00_12630: protein translocase subunit SecDF [K12257]
* yajC (FGM00_12050): preprotein translocase subunit YajC [K03210]
* yidC (FGM00_03875): membrane protein insertase YidC [K03217]
* secA (FGM00_11630): preprotein translocase subunit SecA [K03070; EC 7.4.2.8]
* FGM00_13245: signal recognition particle protein [K03106; EC 3.6.5.4]
* ffs (FGM00_08900): signal recognition particle sRNA small type [K01983]
* ftsY (FGM00_03835): signal recognition particle-docking protein FtsY [K03110]
* FGM00_03050: twin-arginine translocase TatA/TatE family subunit [K03116]
* FGM00_17765: twin-arginine translocase TatA/TatE family subunit [K03116]
* tatC (FGM00_11575): twin-arginine translocase subunit TatC [K03118]
* lepB (FGM00_05655): signal peptidase I [K03100; EC 3.4.21.89]
* lspA (FGM00_08825): signal peptidase II [K03101; EC 3.4.23.36]
* FGM00_19110: lipoprotein signal peptidase [K03101; EC 3.4.23.36]
